L-valine degradation in Myotis lucifugus

Class: Amino-acid degradation. Proteins placed by automatic annotation (unreviewed entries).

Member: 3-hydroxyisobutyrate dehydrogenase (EC 1.1.1.31). Genes: HIBADH (G1PB98)
  3-hydroxy-2-methylpropanoate + NAD(+) = 2-methyl-3-oxopropanoate + NADH + H(+) [RHEA:17681]
Member: 3-hydroxyisobutyryl-CoA hydrolase (EC 3.1.2.4). Genes: HIBCH (G1PSX1)
  3-hydroxy-2-methylpropanoyl-CoA + H2O = 3-hydroxy-2-methylpropanoate + CoA + H(+) [RHEA:20888]
